L-proline biosynthesis in Halonotius terrestris

Class: Amino-acid biosynthesis. Proteins placed by automatic annotation (unreviewed entries).

Sub-pathway: L-glutamate 5-semialdehyde from L-glutamate
Step 1 of 2: glutamate 5-kinase (EC 2.7.2.11). Genes: proB (EGH24_02725, A0A8J8PE98)
  L-glutamate + ATP = L-glutamyl 5-phosphate + ADP [RHEA:14877]
Step 2 of 2: glutamate-5-semialdehyde dehydrogenase (EC 1.2.1.41). Genes: proA (EGH24_02730, A0A8J8PEN1)
  L-glutamate 5-semialdehyde + phosphate + NADP(+) = L-glutamyl 5-phosphate + NADPH + H(+) [RHEA:19541]

Sub-pathway: L-proline from L-glutamate 5-semialdehyde
Step 1 of 1: pyrroline-5-carboxylate reductase (EC 1.5.1.2). Genes: proC (EGH24_02720, A0A8J8PBW0)
  L-proline + NAD(+) = (S)-1-pyrroline-5-carboxylate + NADH + 2 H(+) [RHEA:14105]
  L-proline + NADP(+) = (S)-1-pyrroline-5-carboxylate + NADPH + 2 H(+) [RHEA:14109]
